Organism: Dianthus caryophyllus
Source: CarnationCyc enzyme list, placed on PMN pathways by enzyme name (computationally predicted pathway/genome database)

Reaction steps:
1. protoheme + (2E,6E)-farnesyl diphosphate + H2O => ferroheme o + diphosphate (EC 2.5.1.141)
   enzyme: heme o biosynthesis, encoded by DCA61623
2. ferroheme o + H2O + an oxidized electron carrier => ferroheme i + a reduced two electron carrier
   enzyme: heme a synthase, encoded by DCA7240, DCA11259
3. ferroheme i + H2O + an oxidized electron carrier => hydroxyferroheme i + a reduced two electron carrier
   enzyme: heme a synthase, encoded by DCA7240, DCA11259
4. hydroxyferroheme i => ferroheme a + H2O (spontaneous)

Genes (3): DCA61623, DCA7240, DCA11259

The pathway described above is: heme a biosynthesis

Identifier: PWY-7856
Pathway class: Heme Biosynthesis
Linked pathways: protoheme -> heme b biosynthesis II (oxygen-independent) -> heme b biosynthesis I (aerobic)
Evidence in the reference record: experimental
